Photodynamic therapy-induced AP-1 survival signaling
Bos taurus pathway, WikiPathways WP3611
This pathway was inferred from Homo sapiens pathway WP3611.gpml (WP3611_r136148) with a 96.0% conversion rate.
Classified as: cancer; altered regulatory pathway

Photodynamic therapy may induce an acute stress response mediated by mitogen-activated protein kinase kinase kinase 5 (MAP3K5), its downstream MAPKs that target c-Jun N-terminal kinase (JNK, MAPK8) and p38MAPK, and the transcription factors of the activator protein 1 (AP-1) family.

Steps of the pathway (the order is not curated; it follows the arrows of the diagram):
1. (TNF, TNFRSF1A) -> (TRAF6, TRAF5, TRAF2)
2. (TRAF6, TRAF5, TRAF2) -> MAP3K5
3. MAP3K5 -> (MAP2K7, MAP2K4)
4. MAP3K5 -> (MAP2K3, MAP2K6)
5. (MAP2K7, MAP2K4) -> MAPK8
6. MAPK8 -> NFE2L2
7. MAPK8 -> (ELK1, JUN, ATF2)
8. MAPK8 -| Anti-apoptosis (CFLAR, BCL2L1, MCL1, BCL2)
9. MAPK8 -> Pro-apoptosis (BID, BAK1, BCL2L11, TP53, BAX, BMF)
10. (ELK1, JUN, ATF2) -> (CCND1, CCNA2, CCNE1, EGFR, HBEGF, FGF7, FASLG, FAS, RB1, TP53, CDKN1A, BCL2, BCL2L1, BCL2L11, BCL3, CDKN2A)
11. (ELK1, JUN, ATF2) -> (PDGFRA, IL6, HSP90AA1, IL2, IFNG, TNFSF10, MMP2, FOS, TNF)
12. (ELK1, JUN, ATF2) -> (JUNB, FOS, TNF)
13. (MAP2K3, MAP2K6) -> Apoptosis, inflammation, differentiation (MAPK11, MAPK13, MAPK12, MAPK14)
14. ROS -> MAP3K5

Gene products (50): TRAF6, PDGFRA, MAPK11, JUNB, IL6, HSP90AA1, IL2, TRAF5, IFNG, TNFSF10, TNF, CCND1, TRAF2, MAPK13, FOS, MMP2, MAPK12, MAP2K7, MAPK14, MAP2K3, MAP3K5, MAP2K4, MAP2K6, TNFRSF1A, CCNA2, CCNE1, EGFR, HBEGF, FGF7, FASLG, FAS, RB1, TP53, CDKN1A, BCL2, BCL2L1, BCL2L11, BCL3, CDKN2A, BID, CFLAR, NFE2L2, BAK1, BAX, MCL1, BMF, ELK1, JUN, ATF2, MAPK8

Diagram labels: Proliferation and inflammation; Antioxidant response; Gene transcription
References:
- Weijer R et al. (2015) Low-power photodynamic therapy induces survival signaling in perihilar cholangiocarcinoma cells. BMC Cancer. PMID 26705830
- Broekgaarden M et al. (2015) Tumor cell survival pathways activated by photodynamic therapy: a molecular basis for pharmacological inhibition strategies. Cancer Metastasis Rev. PMID 26516076